Lipoprotein biosynthesis (diacylglyceryl transfer) in Bartonella clarridgeiae 73

Class: Protein modification. Proteins placed by automatic annotation (unreviewed entries).

Member: phosphatidylglycerol--prolipoprotein diacylglyceryl transferase (EC 2.5.1.145). Genes: lgt (BARCL_0326, E6YGL9)
  L-cysteinyl-[prolipoprotein] + a 1,2-diacyl-sn-glycero-3-phospho-(1'-sn-glycerol) = an S-1,2-diacyl-sn-glyceryl-L-cysteinyl-[prolipoprotein] + sn-glycerol 1-phosphate + H(+) [RHEA:56712]
